Entner-Doudoroff pathway in Rhizobium rosettiformans

Class: Carbohydrate metabolism. Proteins placed by automatic annotation (unreviewed entries).

Member: phosphogluconate dehydratase (EC 4.2.1.12). Genes: edd (HNR26_003524, A0A7W8HSE5)
  6-phospho-D-gluconate = 2-dehydro-3-deoxy-6-phospho-D-gluconate + H2O [RHEA:17277]
